Cyanate degradation

Organism: Nicotiana attenuata
Source: Plant Reactome R-NAT-1119586; GO: cyanate catabolic process (GO:0009440)

Inferred computationally, by protein orthology, from the curated rice pathway; names of forms and residue numbers follow that pathway's proteins.

Part of: Inorganic nutrients metabolism

Steps in order:

Step 1: Cyanate lyase
Reaction: HCO3- + cyanate + H+ -> CO2 + carbamate
Compartment: cytosol
Enzyme or catalyst: CYN, cyanate hydratase activity (EC 4.2.1.104)
Where:
  HCO3- = hydrogencarbonate
Leads to: step 2

Step 2: carbonic anhydrase
Reaction: CO2 + H2O -> HCO3-
Compartment: cytosol
Enzyme or catalyst: carbonate dehydratase, carbonate dehydratase activity (EC 4.2.1.1)
Where:
  carbonate dehydratase = any of ACA1_1, Homologues of bifunctional monodehydroascorbate reductase and carbonic anhydrasenectarin-3 precursor (LOC_OS08G32750), Homologues of carbonic anhydrase (LOC_OS01G45274), BCA5
  Homologues of bifunctional monodehydroascorbate reductase and carbonic anhydrasenectarin-3 precursor (LOC_OS08G32750) = any of ACA7_2, ACA7_0
  Homologues of carbonic anhydrase (LOC_OS01G45274) = any of A4A49_63866, CAHC_12, CAHC_9, CAHC_4, LOC109222675, CAHC_11, LOC109240306, LOC109220216, CAHC_10, LOC109221793, CAHC_13

Genes (16): A4A49_63866, ACA1_1, ACA7_0, ACA7_2, BCA5, CAHC_10, CAHC_11, CAHC_12, CAHC_13, CAHC_4, CAHC_9, CYN, LOC109220216, LOC109221793, LOC109222675, LOC109240306